Pyrimidine salvage in Acetobacter pasteurianus IFO 3283-01

Genome GCF_000010825.1 (Alphaproteobacteria); 4 of 11 orthologous groups present.

- SsnA, Cytosine deaminase (COG0402; EC 3.5.4.1): APA01_RS06440 (WP_012812927.1, 456 aa), APA01_RS06470 (WP_012812931.1, 457 aa), APA01_RS06550 (WP_012812944.1, 440 aa)
- Upp, Uracil phosphoribosyltransferase (COG0035; EC 2.4.2.9): APA01_RS08935 (WP_014457030.1, 222 aa)
- NrdB, Ribonucleotide reductase beta subunit (COG0208; EC 1.17.4.1): APA01_RS05365 (WP_012812824.1, 339 aa)
- NrdA, Ribonucleotide reductase alpha subunit (COG0209; EC 1.17.4.1): APA01_RS05360 (WP_003622955.1, 643 aa)
Not found in this genome: Cdd (COG0295), PyrR (COG2065), Udk (COG0572), DeoA (COG0213), Tdk (COG1435), Udp (COG2820), URH1 (COG1957)
